L-kynurenine degradation in Spirosoma montaniterrae

Class: Amino-acid degradation. Proteins placed by automatic annotation (unreviewed entries).

Sub-pathway: L-alanine and anthranilate from L-kynurenine
Step 1 of 1: kynureninase (EC 3.7.1.3). Genes: kynU (AWR27_04975, A0A1P9WTR4)
  3-hydroxy-L-kynurenine + H2O = 3-hydroxyanthranilate + L-alanine + H(+) [RHEA:25143]
  L-kynurenine + H2O = anthranilate + L-alanine + H(+) [RHEA:16813]
